# Peroxisome - Sphingopyxis terrae subsp. terrae
KEGG pathway ster04146
Organism: Sphingopyxis terrae subsp. terrae (Prokaryotes > Bacteria > Alphaproteobacteria > Sphingopyxis)
Genes are placed on KEGG's reference pathway by orthology. The organism may not use every step.
Class: Cellular Processes > Transport and catabolism

Peroxisomes are essential organelles that play a key role in redox signalling and lipid homeostasis. They contribute to many crucial metabolic processes such as fatty acid oxidation, biosynthesis of ether lipids and free radical detoxification. The biogenesis of peroxisomes starts with the early peroxins PEX3, PEX16 and PEX19 and proceeds via several steps. The import of membrane proteins into peroxisomes needs PEX19 for recognition, targeting and insertion via docking at PEX3. Matrix proteins in the cytosol are recognized by peroxisomal targeting signals (PTS) and transported to the docking complex at the peroxisomal membrane. Peroxisomes' deficiencies lead to severe and often fatal inherited peroxisomal disorders (PD). PDs are usually classified in two groups. The first group is disorders of peroxisome biogenesis which include Zellweger syndrome, and the second group is single peroxisomal enzyme deficiencies.

Genes:
AOA14_07195: carnitine dehydratase [K01796; EC 5.1.99.4]
AOA14_14805: carnitine dehydratase [K01796; EC 5.1.99.4]
AOA14_02265: AMP-dependent synthetase [K01897; EC 6.2.1.3]
AOA14_05050: dicarboxylate--CoA ligase PimA [K01897; EC 6.2.1.3]
AOA14_12435: AMP-dependent synthetase [K01897; EC 6.2.1.3]
AOA14_18645: hypothetical protein [K01897; EC 6.2.1.3]
AOA14_06810: NADH pyrophosphatase [K03426; EC 3.6.1.22]
AOA14_18415: FAD-linked oxidase [K00803; EC 2.5.1.26]
AOA14_18640: FAD-linked oxidase [K00803; EC 2.5.1.26]
AOA14_02155: isocitrate dehydrogenase [K00031; EC 1.1.1.42]
AOA14_02290: 3-hydroxy-3-methylglutaryl-CoA lyase [K01640; EC 4.1.3.4]
AOA14_04505: catalase [K03781; EC 1.11.1.6]
AOA14_08165: superoxide dismutase [K04565; EC 1.15.1.1]
AOA14_04060: superoxide dismutase [K04564; EC 1.15.1.1]
